Taurine and hypotaurine metabolism - Pantoea eucrina
KEGG pathway per00430
Organism: Pantoea eucrina (Prokaryotes > Bacteria > Enterobacteria > Pantoea)
Genes are placed on KEGG's reference pathway by orthology. The organism may not use every step.
Class: Metabolism > Metabolism of other amino acids

Phosphate acetyltransferase-acetate kinase pathway, acetyl-CoA => acetate (module M00579, complete in this genome):
(1) Acetyl-CoA <=> Acetyl phosphate. Acetyl-CoA + Orthophosphate <=> CoA + Acetyl phosphate (R00230, EC 2.3.1.8). Catalysed by phosphate acetyltransferase: pta (LAC65_10580).
(2) Acetyl phosphate <=> Acetate. ATP + Acetate <=> ADP + Acetyl phosphate (R00315, EC 2.7.2.1). Catalysed by acetate kinase: ackA (LAC65_10575).

Further reactions:
* Taurine => 5-L-Glutamyl-taurine. (5-L-Glutamyl)-peptide + Taurine <=> Peptide + 5-L-Glutamyl-taurine (R01687, EC 2.3.2.2). Catalysed by gamma-glutamyltranspeptidase / glutathione hydrolase: ggt (LAC65_01085).
* Taurine => Aminoacetaldehyde + Sulfite. Taurine + 2-Oxoglutarate + Oxygen <=> Sulfite + Aminoacetaldehyde + Succinate + CO2 (R05320, EC 1.14.11.17). Catalysed by taurine dioxygenase: tauD (LAC65_14700).

Modules complete in this genome:
* Phosphate acetyltransferase-acetate kinase pathway, acetyl-CoA => acetate (M00579)
